One subsystem of EMBL GEMs Mycoplasma fermentans M64, a genome-scale metabolic model of Mycoplasma fermentans M64: 28 reactions and 3 genes.
The model file names no subsystems; reactions are grouped by the subsystem or pathway that their identifiers have in BiGG, VMH, KEGG or MetaCyc, so a group may be only a fragment of its pathway.

- Acetaldehyde [extracellular space] <=> Acetaldehyde [cytosol]. Acetaldehyde reversible transport, spontaneous (no gene).
- Acetate [extracellular space] + H+ [extracellular space] <=> Acetate [cytosol] + H+ [cytosol]. Acetate reversible transport via proton symport, no gene assigned.
- L-Arginine [extracellular space] + H+ [extracellular space] => L-Arginine [cytosol] + H+ [cytosol]. L arganine reversible transport via proton symport, no gene assigned.
- Butyrate (n-C4:0) [extracellular space] + H+ [extracellular space] <=> Butyrate (n-C4:0) [cytosol] + H+ [cytosol]. Butyrate transport via proton symport, reversible, no gene assigned.
- Benzoate [extracellular space] <=> Benzoate [cytosol]. Benzoate transport (diffusion), spontaneous (no gene).
- CO2 [extracellular space] <=> CO2 [cytosol]. CO2 transporter via diffusion, spontaneous (no gene).
- Deoxyinosine [extracellular space] + H+ [extracellular space] => Deoxyinosine [cytosol] + H+ [cytosol]. Deoxyinosine transport in via proton symport, no gene assigned.
- Formate [extracellular space] <=> Formate [cytosol]. Formate transport via diffusion, no gene assigned.
- D-Glyceraldehyde [extracellular space] <=> D-Glyceraldehyde [cytosol]. Glyceraldehyde facilitated diffusion, encoded by WP_013526582.1.
- Glycolate [extracellular space] + H+ [extracellular space] <=> Glycolate [cytosol] + H+ [cytosol]. Glycolate transport via proton symport, reversible, no gene assigned.
- Glycerol [cytosol] <=> Glycerol [extracellular space]. Glycerol transport via channel, encoded by WP_013526582.1.
- Guanosine [extracellular space] + H+ [extracellular space] => Guanosine [cytosol] + H+ [cytosol]. Guanosine transport in via proton symport, no gene assigned.
- Guanine [extracellular space] <=> Guanine [cytosol]. Guanine transport, no gene assigned.
- H2O [extracellular space] <=> H2O [cytosol]. H2O transport via diffusion, spontaneous (no gene).
- Hydrogen sulfide [extracellular space] <=> Hydrogen sulfide [cytosol]. H2St, spontaneous (no gene).
- Hypoxanthine [extracellular space] <=> Hypoxanthine [cytosol]. Hypoxanthine transport, no gene assigned.
- H+ [extracellular space] + Potassium [extracellular space] => H+ [cytosol] + Potassium [cytosol]. Potassium reversible transport  via proton symport, encoded by WP_013526894.1.
- H+ [extracellular space] + L-Lysine [extracellular space] => H+ [cytosol] + L-Lysine [cytosol]. L lysine reversible transport via proton symport, no gene assigned.
- Nicotinate [extracellular space] => Nicotinate [cytosol]. Nicotinic acid transport, no gene assigned.
- Ammonium [extracellular space] <=> Ammonium [cytosol]. Ammonia reversible transport, spontaneous (no gene).
- H2O [cytosol] + NMN [extracellular space] => H+ [cytosol] + Nicotinamide [cytosol] + Alpha-D-Ribose 5-phosphate [cytosol]. NMN transport via NMN glycohydrolase (EC 3.2.2.14), no gene assigned.
- H+ [extracellular space] + NMN [extracellular space] => H+ [cytosol] + NMN [cytosol]. Nmntp, no gene assigned.
- O2 [extracellular space] <=> O2 [cytosol]. O2 transport  diffusion, spontaneous (no gene).
- Ornithine [cytosol] + Putrescine [extracellular space] <=> Putrescine [cytosol] + Ornithine [extracellular space]. Putrescine/ornithine antiporter, encoded by WP_013354650.1.
- H+ [extracellular space] + Thiamin [extracellular space] => H+ [cytosol] + Thiamin [cytosol]. Thiamine transport in via proton symport, no gene assigned.
- Urea [extracellular space] <=> Urea [cytosol]. Urea transport via facilitate diffusion, encoded by WP_013526582.1.
- Xanthine [extracellular space] <=> Xanthine [cytosol]. Xanthine reversible transport, no gene assigned.
- H+ [extracellular space] + Xanthosine [extracellular space] <=> H+ [cytosol] + Xanthosine [cytosol]. Xanthosine transport in via proton symport, no gene assigned.

Subsystem: Transport, extracellular